# Predicted complex BASP1-SPTAN1-SPTBN1-SPTBN2 and others
Organism: Homo sapiens
Complex Portal accession: CPX-16461

Components:
1. SPTBN2 (Spectrin beta chain, non-erythrocytic 2, UniProt O15020)
2. TOM1 (Target of Myb1 membrane trafficking protein, UniProt O60784)
3. BASP1 (Brain acid soluble protein 1, UniProt P80723)
4. SPTBN1 (Spectrin beta chain, non-erythrocytic 1, UniProt Q01082)
5. SPTAN1 (Spectrin alpha chain, non-erythrocytic 1, UniProt Q13813)

hu.MAP: huMAP3_07940.1
Evidence: machine learning method evidence used in automatic assertion (ECO:0008004)